Phosphatidylglycerol biosynthesis in Bacillus safensis

Class: Phospholipid metabolism. Proteins placed by automatic annotation (unreviewed entries).

Sub-pathway: phosphatidylglycerol from CDP-diacylglycerol
Step 1 of 2: CDP-diacylglycerol--glycerol-3-phosphate 1-phosphatidyltransferase (EC 2.7.8.5). Genes: pgsA (FX981_03704, A0A5C0WN06)
  a CDP-1,2-diacyl-sn-glycerol + sn-glycerol 3-phosphate = a 1,2-diacyl-sn-glycero-3-phospho-(1'-sn-glycero-3'-phosphate) + CMP + H(+) [RHEA:12593]
